MapMan bin: Protein homeostasis > ubiquitin-proteasome system > ubiquitin-fold protein conjugation > ubiquitin conjugation (ubiquitylation) > ubiquitin-ligase E3 activities > RING-domain E3 ligase activities > RING-H2-class ligase activities
Species: Zea mays
Database: MapMan bin assignment (MapMan store resource 537)
Identifier: 19.2.2.1.4.3.3
Parent bin: Protein homeostasis > ubiquitin-proteasome system > ubiquitin-fold protein conjugation > ubiquitin conjugation (ubiquitylation) > ubiquitin-ligase E3 activities > RING-domain E3 ligase activities
Child terms with annotated genes: Protein homeostasis > ubiquitin-proteasome system > ubiquitin-fold protein conjugation > ubiquitin conjugation (ubiquitylation) > ubiquitin-ligase E3 activities > RING-domain E3 ligase activities > RING-H2-class ligase activities > ATL-subclass ligase (111); Protein homeostasis > ubiquitin-proteasome system > ubiquitin-fold protein conjugation > ubiquitin conjugation (ubiquitylation) > ubiquitin-ligase E3 activities > RING-domain E3 ligase activities > RING-H2-class ligase activities > BTL-subclass ligase (17); Protein homeostasis > ubiquitin-proteasome system > ubiquitin-fold protein conjugation > ubiquitin conjugation (ubiquitylation) > ubiquitin-ligase E3 activities > RING-domain E3 ligase activities > RING-H2-class ligase activities > CTL-subclass ligase (28); Protein homeostasis > ubiquitin-proteasome system > ubiquitin-fold protein conjugation > ubiquitin conjugation (ubiquitylation) > ubiquitin-ligase E3 activities > RING-domain E3 ligase activities > RING-H2-class ligase activities > ubiquitin protein ligase (BRIZ) (2); Protein homeostasis > ubiquitin-proteasome system > ubiquitin-fold protein conjugation > ubiquitin conjugation (ubiquitylation) > ubiquitin-ligase E3 activities > RING-domain E3 ligase activities > RING-H2-class ligase activities > ubiquitin protein ligase (RIN) (2); Protein homeostasis > ubiquitin-proteasome system > ubiquitin-fold protein conjugation > ubiquitin conjugation (ubiquitylation) > ubiquitin-ligase E3 activities > RING-domain E3 ligase activities > RING-H2-class ligase activities > ubiquitin protein ligase (RFI2) (5); Protein homeostasis > ubiquitin-proteasome system > ubiquitin-fold protein conjugation > ubiquitin conjugation (ubiquitylation) > ubiquitin-ligase E3 activities > RING-domain E3 ligase activities > RING-H2-class ligase activities > ubiquitin protein ligase (RIE1) (8); Protein homeostasis > ubiquitin-proteasome system > ubiquitin-fold protein conjugation > ubiquitin conjugation (ubiquitylation) > ubiquitin-ligase E3 activities > RING-domain E3 ligase activities > RING-H2-class ligase activities > ubiquitin protein ligase (BRH) (4); Protein homeostasis > ubiquitin-proteasome system > ubiquitin-fold protein conjugation > ubiquitin conjugation (ubiquitylation) > ubiquitin-ligase E3 activities > RING-domain E3 ligase activities > RING-H2-class ligase activities > ubiquitin protein ligase (DRR1) (8)

Protein homeostasis > ubiquitin-proteasome system > ubiquitin-fold protein conjugation > ubiquitin conjugation (ubiquitylation) > ubiquitin-ligase E3 activities > RING-domain E3 ligase activities > RING-H2-class ligase activities > ATL-subclass ligase (111):
LOC100191865, LOC100192054, LOC100192077, LOC100192737, LOC100192844, LOC100192846, LOC100193547, LOC100217100, LOC100217255, LOC100272434, LOC100273075, LOC100273252, LOC100273652, LOC100274267, LOC100274527, LOC100274562, LOC100274803, LOC100279324, LOC100279788, LOC100279967, LOC100280415, LOC100280560, LOC100280561, LOC100280750, LOC100280861,
LOC100280990, LOC100281301, LOC100281635, LOC100281828, LOC100281917, LOC100282035, LOC100282936, LOC100283118, LOC100283712, LOC100284205, LOC100284483, LOC100284922, LOC100284937, LOC100285097, LOC100285415, LOC100285571, LOC100285970, LOC100286280, LOC100304207, LOC100304262, LOC100382173, LOC100382345, LOC100383370, LOC100384078, LOC101027191,
LOC103625820, LOC103626372, LOC103626988, LOC103627234, LOC103627577, LOC103627714, LOC103627767, LOC103628322, LOC103628699, LOC103629547, LOC103629867, LOC103629913, LOC103630232, LOC103630821, LOC103631726, LOC103632881, LOC103635071, LOC103636912, LOC103637047, LOC103637601, LOC103637698, LOC103637965, LOC103639656, LOC103639995, LOC103640000,
LOC103640533, LOC103640726, LOC103641925, LOC103642333, LOC103644559, LOC103645245, LOC103646378, LOC103648451, LOC103648484, LOC103650460, LOC103651716, LOC103653528, LOC103653643, LOC103653664, LOC103653907, LOC103654086, LOC103654184, LOC103654657, LOC103654740, LOC107326008, LOC107403155, LOC107521953, LOC109941568, LOC109941975, LOC109945325,
LOC113687189, LOC118473323, Zm00001d002608, Zm00001d016140, Zm00001d022154, Zm00001d024313, Zm00001d029395, Zm00001d035393, Zm00001d037019, Zm00001d037023, Zm00001d046145

Protein homeostasis > ubiquitin-proteasome system > ubiquitin-fold protein conjugation > ubiquitin conjugation (ubiquitylation) > ubiquitin-ligase E3 activities > RING-domain E3 ligase activities > RING-H2-class ligase activities > BTL-subclass ligase (17):
- LOC100191157 (RING/U-box superfamily protein)
- LOC100192058 (putative RING zinc finger domain superfamily protein)
- LOC100194242 (uncharacterized LOC100194242)
- LOC100216907 (putative RING zinc finger domain superfamily protein)
- LOC100272564 (putative RING zinc finger domain superfamily protein)
- LOC100281612 (protein binding protein)
- LOC100282229 (uncharacterized LOC100282229)
- LOC100282497 (uncharacterized LOC100282497)
- LOC100283413 (putative E3 ubiquitin-protein ligase RHC1A)
- LOC100283571 (protein binding protein)
- LOC100285755 (uncharacterized LOC100285755)
- LOC100383341 (uncharacterized LOC100383341)
- LOC103637322 (probable E3 ubiquitin-protein ligase RHC2A)
- LOC103638198 (E3 ubiquitin-protein ligase RING1-like)
- LOC103639315 (putative RING zinc finger domain superfamily protein)
- LOC107546767 (Putative RING zinc finger domain superfamily protein)
- Zm00001d052367

Protein homeostasis > ubiquitin-proteasome system > ubiquitin-fold protein conjugation > ubiquitin conjugation (ubiquitylation) > ubiquitin-ligase E3 activities > RING-domain E3 ligase activities > RING-H2-class ligase activities > CTL-subclass ligase (28):
- LOC100192681 (putative RING zinc finger domain superfamily protein)
- LOC100193125 (uncharacterized LOC100193125)
- LOC100193231 (putative RING zinc finger domain superfamily protein)
- LOC100194314 (putative RING zinc finger domain superfamily protein)
- LOC100272794 (putative RING zinc finger domain superfamily protein)
- LOC100272915 (uncharacterized LOC100272915)
- LOC100273800 (uncharacterized LOC100273800)
- LOC100277549 (putative RING zinc finger domain superfamily protein)
- LOC100280669 (uncharacterized LOC100280669)
- LOC100281500 (uncharacterized LOC100281500)
- LOC100281720 (uncharacterized LOC100281720)
- LOC100281993 (uncharacterized LOC100281993)
- LOC100282675 (protein binding protein)
- LOC100282919 (uncharacterized LOC100282919)
- LOC100284381 (protein binding protein)
- LOC100285033 (zinc finger, C3HC4 type family protein)
- LOC100285775 (protein binding protein)
- LOC100381944 (RING/U-box superfamily protein)
- LOC100383211 (putative RING zinc finger domain superfamily protein)
- LOC103626692 (probable E3 ubiquitin-protein ligase HIP1)
- LOC103628051 (probable E3 ubiquitin-protein ligase HIP1)
- LOC103630690 (E3 ubiquitin-protein ligase Arkadia)
- LOC103631781 (E3 ubiquitin ligase BIG BROTHER-like)
- LOC103641501 (probable E3 ubiquitin-protein ligase HIP1)
- LOC103649729 (E3 ubiquitin-protein ligase MBR1)
- LOC109943116 (probable E3 ubiquitin-protein ligase HIP1)
- Zm00001d002624
- Zm00001d019616

Protein homeostasis > ubiquitin-proteasome system > ubiquitin-fold protein conjugation > ubiquitin conjugation (ubiquitylation) > ubiquitin-ligase E3 activities > RING-domain E3 ligase activities > RING-H2-class ligase activities > ubiquitin protein ligase (BRIZ) (2):
- LOC100191553 (zinc finger (ubiquitin-hydrolase) domain-containing protein)
- LOC100282389 (RING-type E3 ubiquitin transferase)

Protein homeostasis > ubiquitin-proteasome system > ubiquitin-fold protein conjugation > ubiquitin conjugation (ubiquitylation) > ubiquitin-ligase E3 activities > RING-domain E3 ligase activities > RING-H2-class ligase activities > ubiquitin protein ligase (RIN) (2):
LOC100284836 LOC103633177

Protein homeostasis > ubiquitin-proteasome system > ubiquitin-fold protein conjugation > ubiquitin conjugation (ubiquitylation) > ubiquitin-ligase E3 activities > RING-domain E3 ligase activities > RING-H2-class ligase activities > ubiquitin protein ligase (RFI2) (5):
- LOC100191616 (uncharacterized LOC100191616)
- LOC100216604 (putative RING zinc finger domain superfamily protein)
- LOC100280330 (uncharacterized LOC100280330)
- LOC100194362 (putative RING zinc finger domain superfamily protein)
- LOC100381535 (uncharacterized LOC100381535)

Protein homeostasis > ubiquitin-proteasome system > ubiquitin-fold protein conjugation > ubiquitin conjugation (ubiquitylation) > ubiquitin-ligase E3 activities > RING-domain E3 ligase activities > RING-H2-class ligase activities > ubiquitin protein ligase (RIE1) (8):
- LOC100191292 (uncharacterized LOC100191292)
- LOC100281150 (protein binding protein)
- LOC100283384 (uncharacterized LOC100283384)
- LOC100284185 (uncharacterized LOC100284185)
- LOC100284889 (protein binding protein)
- LOC103647287 (E3 ubiquitin-protein ligase)
- LOC103654076 (E3 ubiquitin protein ligase RIE1)
- Zm00001d016573

Protein homeostasis > ubiquitin-proteasome system > ubiquitin-fold protein conjugation > ubiquitin conjugation (ubiquitylation) > ubiquitin-ligase E3 activities > RING-domain E3 ligase activities > RING-H2-class ligase activities > ubiquitin protein ligase (BRH) (4):
LOC100280826, LOC100284422, LOC100284526, LOC103641943

Protein homeostasis > ubiquitin-proteasome system > ubiquitin-fold protein conjugation > ubiquitin conjugation (ubiquitylation) > ubiquitin-ligase E3 activities > RING-domain E3 ligase activities > RING-H2-class ligase activities > ubiquitin protein ligase (DRR1) (8):
- LOC100384053 (putative RING zinc finger domain superfamily protein)
- LOC100216618 (chaperone protein ClpC1 pseudogene)
- LOC103651287 (E3 ubiquitin-protein ligase At4g11680)
- Zm00001d019578
- Zm00001d005599
- LOC100383634 (putative RING zinc finger domain superfamily protein)
- LOC100193667 (putative RING zinc finger domain superfamily protein)
- LOC100279906 (RING/U-box superfamily protein)
